Organism: Capsicum annuum
Source: MapMan bin assignment (PLAZA 5.0)

Genes assigned to this bin (1):
- CAN.G206.61

MapMan bin: Cellular respiration > oxidative phosphorylation > NADH dehydrogenase complex > module N (electron input) > component NQO1
Identifier: 2.4.1.1.1
Parent bin: Cellular respiration > oxidative phosphorylation > NADH dehydrogenase complex > module N (electron input)
